Multi-process regulation > phosphatidylinositol and inositol phosphate system > biosynthesis
Cardamine hirsuta, MapMan bin assignment (PLAZA 5.0)

Identifier: 27.5.1
Parent bin: Multi-process regulation > phosphatidylinositol and inositol phosphate system
Child terms with annotated genes: Multi-process regulation > phosphatidylinositol and inositol phosphate system > biosynthesis > phosphatidylinositol synthase (PIS) (2); Multi-process regulation > phosphatidylinositol and inositol phosphate system > biosynthesis > lyso-phosphatidylinositol acyltransferase (LPIAT) (1); Multi-process regulation > phosphatidylinositol and inositol phosphate system > biosynthesis > myo-inositol-1-phosphate synthase (MIPS) (3); Multi-process regulation > phosphatidylinositol and inositol phosphate system > biosynthesis > phosphatidylinositol kinase activities (28); Multi-process regulation > phosphatidylinositol and inositol phosphate system > biosynthesis > inositol phosphate kinase activities (11)

Multi-process regulation > phosphatidylinositol and inositol phosphate system > biosynthesis > phosphatidylinositol synthase (PIS) (2):
- CARHR060640
- CARHR294300

Multi-process regulation > phosphatidylinositol and inositol phosphate system > biosynthesis > lyso-phosphatidylinositol acyltransferase (LPIAT) (1):
CARHR079900

Multi-process regulation > phosphatidylinositol and inositol phosphate system > biosynthesis > myo-inositol-1-phosphate synthase (MIPS) (3):
CARHR113440 CARHR203120 CARHR246900

Multi-process regulation > phosphatidylinositol and inositol phosphate system > biosynthesis > phosphatidylinositol kinase activities (28):
CARHR011120, CARHR084430, CARHR052540, CARHR141820, CARHR277980, CARHR089200, CARHR082700, CARHR189300, CARHR166710, CARHR033750, CARHR022340, CARHR260870, CARHR136290, CARHR167110, CARHR025640, CARHR249110, CARHR046470, CARHR039330, CARHR071250, CARHR146280, CARHR118370, CARHR135970, CARHR051930, CARHR000910, CARHR014020,
CARHR064290, CARHR241280, CARHR144260

Multi-process regulation > phosphatidylinositol and inositol phosphate system > biosynthesis > inositol phosphate kinase activities (11):
CARHR205780, CARHR286330, CARHR275520, CARHR259280, CARHR241860, CARHR022450, CARHR139150, CARHR075720, CARHR196400, CARHR181460, CARHR198250
